Organism: Candidatus Jettenia caeni. Proteins placed by automatic annotation (unreviewed entries).

Sub-pathway: thiamine phosphate from 4-amino-2-methyl-5-diphosphomethylpyrimidine and 4-methyl-5-(2-phosphoethyl)-thiazole
Step 1 of 1: thiamine phosphate synthase (EC 2.5.1.3). Genes: thiE (KSU1_C1179, I3IM30)
  4-methyl-5-(2-phosphooxyethyl)-thiazole + 4-amino-2-methyl-5-(diphosphooxymethyl)pyrimidine + H(+) = thiamine phosphate + diphosphate [RHEA:22328]
  2-(2-carboxy-4-methylthiazol-5-yl)ethyl phosphate + 4-amino-2-methyl-5-(diphosphooxymethyl)pyrimidine + 2 H(+) = thiamine phosphate + CO2 + diphosphate [RHEA:47848]
  2-[(2R,5Z)-2-carboxy-4-methylthiazol-5(2H)-ylidene]ethyl phosphate + 4-amino-2-methyl-5-(diphosphooxymethyl)pyrimidine + 2 H(+) = thiamine phosphate + CO2 + diphosphate [RHEA:47844]
Step 1 of 1: thiamine phosphate synthase (EC 2.5.1.3). Genes: thiE (KSU1_C0401, I3IJV2)
  2-(2-carboxy-4-methylthiazol-5-yl)ethyl phosphate + 4-amino-2-methyl-5-(diphosphooxymethyl)pyrimidine + 2 H(+) = thiamine phosphate + CO2 + diphosphate [RHEA:47848]
  4-methyl-5-(2-phosphooxyethyl)-thiazole + 4-amino-2-methyl-5-(diphosphooxymethyl)pyrimidine + H(+) = thiamine phosphate + diphosphate [RHEA:22328]
  2-[(2R,5Z)-2-carboxy-4-methylthiazol-5(2H)-ylidene]ethyl phosphate + 4-amino-2-methyl-5-(diphosphooxymethyl)pyrimidine + 2 H(+) = thiamine phosphate + CO2 + diphosphate [RHEA:47844]

Sub-pathway: thiamine diphosphate from thiamine phosphate
Step 1 of 1: thiamine-phosphate kinase (EC 2.7.4.16). Genes: thiL (KSU1_D0414, I3IPS8)
  thiamine phosphate + ATP = thiamine diphosphate + ADP [RHEA:15913]

Not placed at a step:
Member: phosphomethylpyrimidine synthase (EC 4.1.99.17). Genes: thiC (KSU1_D0720, I3IQN4)
  5-amino-1-(5-phospho-beta-D-ribosyl)imidazole + S-adenosyl-L-methionine = 4-amino-2-methyl-5-(phosphooxymethyl)pyrimidine + CO + 5'-deoxyadenosine + formate + L-methionine + 3 H(+) [RHEA:24840]
Member: thiazole synthase (EC 2.8.1.10). Genes: thiG (KSU1_B0008, I3IGM0)
  [ThiS sulfur-carrier protein]-C-terminal-Gly-aminoethanethioate + 2-iminoacetate + 1-deoxy-D-xylulose 5-phosphate = [ThiS sulfur-carrier protein]-C-terminal Gly-Gly + 2-[(2R,5Z)-2-carboxy-4-methylthiazol-5(2H)-ylidene]ethyl phosphate + 2 H2O + H(+) [RHEA:26297]

Pathway: thiamine diphosphate biosynthesis (cofactor biosynthesis) in Candidatus Jettenia caeni.
